A KEGG organism pathway
Organism: Ctenocephalides felis (cat flea) (Eukaryotes > Animals > Insects > other Insecta)
Genes are placed on KEGG's reference pathway by orthology. The organism may not use every step.

Interactions and regulation (reference wiring, genes placed by orthology):
Gbeta13F group (Gbeta13F, Gbeta5, Ggamma30A, 113371107 [GNAQ], 113371689 [GNAQ], 113385255 [GNB5]) activates norpA/113366054 [PLCB].
3',5'-Cyclic GMP activates 113382888 [PRKG1]/113383447 [PRKG1]/113384965 [PRKG1].
113364174 [CRHR1] activates Gbeta13F group, Galphai group (Galphai, Galphao, Gbeta13F, Gbeta5, Ggamma30A, 113385255 [GNB5]) and Galphas group (Galphas, Gbeta13F, Gbeta5, Ggamma30A, 113385255 [GNB5]).
Galphas group activates Adcy2 group (Adcy2, Ac3, 113388323 [ADCY2], 113373274 [ADCY3], 113368293 [ADCY5]).
Adcy2 group activates 3',5'-Cyclic AMP.
3',5'-Cyclic AMP activates 113363198 [PKA] group (113363198 [PKA], 113373438 [PKA], 113374373 [PKA], 113375309 [PKA], 113375748 [PKA], 113388549 [PKA]).
Galphai group inhibits Adcy2 group.
Dopamine activates Dop1R1, 113364020 [DRD2] and the complex of Dop1R1 + 113364020 [DRD2].
113364020 [DRD2] activates Galphai group.
Dop1R1 activates Galphas group.
Dop1R1 activates Gbeta13F group.
Dop1R1 binds 113364020 [DRD2].
Galphai group activates 113366989 [NOS1].
3',5'-Cyclic AMP activates Epac.
Gbeta5 group (Gbeta13F, Gbeta5, Ggamma30A, 113365753 [GNA12], 113368159 [GNA12], 113385255 [GNB5]) activates 113374558 [RHOA].
113365699 [SMAD1]/113368344 [SMAD1] activates 113384506 [SMAD4]/113387054 [SMAD4].
113387597 [SRC]/113387699 [SRC]/113388555 [SRC] activates Pi3K92E/Pi3K21B.

Genes:
113371107: guanine nucleotide-binding protein G(q) subunit alpha-like [K04634]
113371689: guanine nucleotide-binding protein G(q) subunit alpha isoform X1 [K04634]
Gbeta13F (113377099): guanine nucleotide-binding protein subunit beta-1 [K04536]
Gbeta5 (113364199): guanine nucleotide-binding protein subunit beta-5 [K04539]
113385255: LOW QUALITY PROTEIN: guanine nucleotide-binding protein subunit beta-5-like [K04539]
Ggamma30A (113372452): guanine nucleotide-binding protein subunit gamma-e [K04547]
113366054: 1-phosphatidylinositol 4,5-bisphosphate phosphodiesterase classes I and II-like [K05858; EC 3.1.4.11]
norpA (113375403): 1-phosphatidylinositol 4,5-bisphosphate phosphodiesterase isoform X1 [K05858; EC 3.1.4.11]
Galphas (113382930): guanine nucleotide-binding protein G(s) subunit alpha [K04632]
113388323: adenylate cyclase type 2-like [K08042; EC 4.6.1.1]
Adcy2 (113388622): adenylate cyclase type 2 [K08042; EC 4.6.1.1]
Ac3 (113373271): adenylate cyclase type 3 [K08043; EC 4.6.1.1]
113373274: LOW QUALITY PROTEIN: adenylate cyclase type 3-like [K08043; EC 4.6.1.1]
113368293: LOW QUALITY PROTEIN: adenylate cyclase type 6-like [K08045; EC 4.6.1.1]
113363198: LOW QUALITY PROTEIN: cAMP-dependent protein kinase catalytic subunit-like [K04345; EC 2.7.11.11]
113373438: cAMP-dependent protein kinase catalytic subunit alpha-like [K04345; EC 2.7.11.11]
113374373: cAMP-dependent protein kinase catalytic subunit alpha-like [K04345; EC 2.7.11.11]
113375309: cAMP-dependent protein kinase catalytic subunit beta-like [K04345; EC 2.7.11.11]
113375748: cAMP-dependent protein kinase catalytic subunit [K04345; EC 2.7.11.11]
113388549: cAMP-dependent protein kinase catalytic subunit beta-like [K04345; EC 2.7.11.11]
Galphai (113376461): G protein alpha i subunit [K04630]
Galphao (113364027): guanine nucleotide-binding protein G(o) subunit alpha [K04534]
113364174: diuretic hormone receptor-like [K04578]
Stat92E (113369752): signal transducer and activator of transcription 5B isoform X1 [K11224]
Epac (113364023): rap guanine nucleotide exchange factor 4 [K04351]
kar (113376832): monocarboxylate transporter 10 [K08187]
113387597: tyrosine-protein kinase Src64B-like [K05704; EC 2.7.10.2]
113387699: tyrosine-protein kinase Src64B-like isoform X1 [K05704; EC 2.7.10.2]
113388555: tyrosine-protein kinase Src64B-like [K05704; EC 2.7.10.2]
113382888: cGMP-dependent protein kinase, isozyme 2 forms cD4/T1/T3A/T3B-like [K07376; EC 2.7.11.12]
113383447: cGMP-dependent protein kinase, isozyme 2 forms cD5/T2-like [K07376; EC 2.7.11.12]
113384965: cGMP-dependent protein kinase, isozyme 1-like [K07376; EC 2.7.11.12]
Dop1R1 (113377087): dopamine receptor 1 [K04144]
113364020: dopamine D2-like receptor [K04145]
113366989: nitric oxide synthase-like [K13240; EC 1.14.13.39]
Pi3K92E (113376446): phosphatidylinositol 4,5-bisphosphate 3-kinase catalytic subunit delta isoform [K00922; EC 2.7.1.153]
Pi3K21B (113377820): phosphatidylinositol 3-kinase regulatory subunit alpha [K02649]
113368099: insulin-like receptor [K04527; EC 2.7.10.1]
113380212: insulin-like receptor isoform X1 [K04527; EC 2.7.10.1]
113365753: guanine nucleotide-binding protein subunit alpha homolog [K04346]
113368159: guanine nucleotide-binding protein subunit alpha homolog [K04346]
113374558: ras-like GTP-binding protein Rho1 isoform X1 [K04513]
sax (113370745): activin receptor type-1 [K04675; EC 2.7.11.30]
113388225: activin receptor type-1-like [K04675; EC 2.7.11.30]
113366453: bone morphogenetic protein receptor type-1B-like [K13578; EC 2.7.11.30]
113368111: LOW QUALITY PROTEIN: bone morphogenetic protein receptor type-1B-like [K13578; EC 2.7.11.30]
113365699: protein mothers against dpp [K04676]
113368344: protein mothers against dpp [K04676]
113384506: mothers against decapentaplegic homolog 4-like [K04501]
113387054: LOW QUALITY PROTEIN: mothers against decapentaplegic homolog 4-like [K04501]
113378015: adiponectin receptor protein-like isoform X1 [K07297]
AdipoR (113378511): adiponectin receptor protein [K07297]
Lkb1 (113377667): serine/threonine-protein kinase STK11 [K07298; EC 2.7.11.1]
113367062: gonadotropin-releasing hormone receptor-like [K28251]

The pathway described above: Hormone signaling - Ctenocephalides felis (cat flea)
KEGG pathway cfel04081
Class: Environmental Information Processing > Signaling molecules and interaction
